CDP-diacylglycerol biosynthesis in Levilactobacillus suantsaiihabitans

Class: Phospholipid metabolism. Proteins placed by automatic annotation (unreviewed entries).

Sub-pathway: CDP-diacylglycerol from sn-glycerol 3-phosphate
Step 3 of 3: phosphatidate cytidylyltransferase (EC 2.7.7.41). Genes: EGT51_07445 (A0A4Z0JB42)
  a 1,2-diacyl-sn-glycero-3-phosphate + CTP + H(+) = a CDP-1,2-diacyl-sn-glycerol + diphosphate [RHEA:16229]
